Organism: Arabidopsis thaliana
Source: MapMan bin assignment (PLAZA 5.0)

Genes assigned to this bin (1):
- SWC2 (DNA binding protein SWC2)

MapMan bin: Chromatin organisation > nucleosome remodeling > SWR1 chromatin remodeling complex > component SWC2
Identifier: 12.4.4.2
Parent bin: Chromatin organisation > nucleosome remodeling > SWR1 chromatin remodeling complex
